Carbohydrate-active enzymes of one genome, by CAZy family (locus or protein name [GenBank protein]).
Glycoside Hydrolases (GH) in 39 proteins; GlycosylTransferases (GT) in 33 proteins; Carbohydrate Esterases (CE) in 6 proteins; Carbohydrate-Binding Modules (CBM) in 11 proteins

GH1 (1): GFB60_00800 [QPB49413.1]
GH2 (2): GFB60_02515 [QPB49726.1]; GFB60_01425 [QPB50753.1]
GH3 (3): GFB60_00235 [QPB49311.1]; GFB60_07885 [QPB50668.1]; GFB60_05225 [QPB50206.1]
GH5+CBM10 (1): GFB60_07385 [QPB50586.1]
GH13 (8): GFB60_00725 [QPB49399.1]; GFB60_07420 [QPB50592.1]; GFB60_08105 [QPB50702.1]; GFB60_07990 [QPB50688.1]; GFB60_04730 (fragment) [QPB50122.1]; GFB60_07955 [QPB50681.1]; GFB60_04735 (fragment) [QPB50123.1]; GFB60_04865 [QPB50143.1]
GH25 (2): GFB60_07710 [QPB50638.1]; GFB60_07715 [QPB50639.1]
GH30 (2): GFB60_00260 [QPB49316.1]; GFB60_07225 [QPB50559.1]
GH32 (1): GFB60_06340 [QPB50403.1]
GH36 (3): GFB60_07815 [QPB50655.1]; GFB60_08115 [QPB50704.1]; GFB60_08145 [QPB50708.1]
GH42 (2): GFB60_02550 [QPB49733.1]; GFB60_00265 [QPB49317.1]
GH43 (1): GFB60_02690 [QPB49756.1]
GH43+CBM91 (2): GFB60_02730 [QPB49763.1]; GFB60_02715 [QPB49760.1]
GH51 (1): GFB60_00320 [QPB49327.1]
GH77 (2): GFB60_01980 (MalQ) [QPB49626.1]; GFB60_07960 (MalQ) [QPB50682.1]
GH94 (1): GFB60_07240 (fragment) [QPB50831.1]
GH127 (1): GFB60_08085 [QPB50698.1]
GHnc (1): GFB60_06985 [QPB50513.1]
GT1 (2): GFB60_07135 (fragment) [QPB50541.1]; GFB60_07140 (fragment) [QPB50542.1]
GT2 (16): GFB60_02585 [QPB49736.1]; GFB60_02595 [QPB49738.1]; GFB60_07045 [QPB50525.1]; GFB60_07090 [QPB50532.1]; GFB60_07685 [QPB50633.1]; GFB60_07055 [QPB50527.1]; GFB60_07005 [QPB50517.1]; GFB60_06910 [QPB50500.1]; GFB60_07065 [QPB50829.1]; GFB60_07030 [QPB50522.1]; GFB60_07150 [QPB50544.1]; GFB60_07680 [QPB50632.1]; GFB60_07755 [QPB50644.1]; GFB60_07145 [QPB50543.1]; GFB60_07705 [QPB50637.1]; GFB60_07040 [QPB50524.1]
GT4 (4): GFB60_03185 [QPB49849.1]; GFB60_04230 [QPB50781.1]; GFB60_04550 (GlgA) [QPB50786.1]; GFB60_05605 [QPB50272.1]
GT28 (1): GFB60_06120 (MurG) [QPB50361.1]
GT35 (1): GFB60_00375 (GlgP) [QPB49338.1]
GT39 (1): GFB60_07855 [QPB50663.1]
GT51 (2): GFB60_01150 [QPB49478.1]; GFB60_06925 [QPB50503.1]
GT111 (1): GFB60_07060 [QPB50528.1]
GT119 (2): GFB60_06125 [QPB50362.1]; GFB60_00440 [QPB49350.1]
GT127 (1): GFB60_07050 [QPB50526.1]
GTnc (2): GFB60_07070 [QPB50529.1]; GFB60_05110 [QPB50185.1]
CE2 (1): GFB60_00795 [QPB49412.1]
CE4 (2): GFB60_00900 [QPB49432.1]; GFB60_00665 [QPB50748.1]
CE20 (2): GFB60_00785 [QPB49410.1]; GFB60_02720 [QPB49761.1]
CEnc (1): GFB60_02470 [QPB49717.1]
CBM23 (2): GFB60_00060 (fragment) [QPB49281.1]; GFB60_00065 [QPB49282.1]
CBM48+GH13 (5): GFB60_01995 (GlgX) [QPB49629.1]; GFB60_07935 [QPB50678.1]; GFB60_05075 (GlgB) [QPB50179.1]; GFB60_04725 (fragment) [QPB50787.1]; GFB60_04985 (GlgX) [QPB50797.1]
CBM50 (1): GFB60_06185 [QPB50374.1]

The entry described above is Bifidobacterium animalis TK-J6A.